A KEGG organism pathway
Organism: Terriglobus albidus (Prokaryotes > Bacteria > Acidobacteriota > Terriglobus)
The steps and any description are KEGG's general ones. This genome's genes are matched to them by orthology.

Genes
- mutS (FTW19_19090): DNA mismatch repair protein MutS [K03555]
- FTW19_03275: endonuclease MutS2 [K07456]
- mutL (FTW19_12235): DNA mismatch repair endonuclease MutL [K03572]
- FTW19_06905: AAA family ATPase [K03657; EC 5.6.2.4]
- xseA (FTW19_08775): exodeoxyribonuclease VII large subunit [K03601; EC 3.1.11.6]
- xseB (FTW19_24325): exodeoxyribonuclease VII small subunit [K03602; EC 3.1.11.6]
- recJ (FTW19_15395): single-stranded-DNA-specific exonuclease RecJ [K07462; EC 3.1.-.-]
- FTW19_19720: single-stranded DNA-binding protein [K03111]
- dnaE (FTW19_14775): DNA polymerase III subunit alpha [K02337; EC 2.7.7.7]
- FTW19_02685: DNA polymerase III subunit beta [K02338; EC 2.7.7.7]
- dnaX (FTW19_11360): DNA polymerase III subunit gamma/tau [K02343; EC 2.7.7.7]
- holA (FTW19_24360): DNA polymerase III subunit delta [K02340; EC 2.7.7.7]
- FTW19_16645: DNA polymerase III subunit [K02341; EC 2.7.7.7]
- ligA (FTW19_04745): NAD-dependent DNA ligase LigA [K01972; EC 6.5.1.2]

Name of this pathway: Mismatch repair - Terriglobus albidus
KEGG pathway talb03430
Class: Genetic Information Processing > Replication and repair
